Phosphatidylglycerol biosynthesis in Maridesulfovibrio salexigens DSM 2638

Class: Phospholipid metabolism. Proteins placed by automatic annotation (unreviewed entries).

Other members. Genes: Desal_2476 (C6BY02)
